A KEGG organism pathway
Organism: Halomonas profundus (Prokaryotes > Bacteria > other Gammaproteobacteria > Halomonas)
Derived from the reference map by orthology, which does not show that the pathway is active here.

Reaction sequence 1:
1. Sulfate <=> Adenylyl sulfate. ATP + Sulfate <=> Diphosphate + Adenylyl sulfate (R00529, EC 2.7.7.4). Catalysed by bifunctional enzyme CysN/CysC: cysN (LMS44_07620); sulfate adenylyltransferase subunit 1: cysN (LMS44_08160); sulfate adenylyltransferase subunit 2: cysD (LMS44_07615), cysD (LMS44_08155).
2. Adenylyl sulfate => 3'-Phosphoadenylyl sulfate. ATP + Adenylyl sulfate <=> ADP + 3'-Phosphoadenylyl sulfate (R00509, EC 2.7.1.25). Catalysed by bifunctional enzyme CysN/CysC: cysN.
3. 3'-Phosphoadenylyl sulfate => Sulfite. Thioredoxin + 3'-Phosphoadenylyl sulfate <=> Thioredoxin disulfide + Sulfite + Adenosine 3',5'-bisphosphate (R02021, EC 1.8.4.8). Catalysed by phosphoadenosine phosphosulfate reductase: LMS44_07585, LMS44_14465.
4. Sulfite <=> Hydrogen sulfide. Hydrogen sulfide + 3 NADP+ + 3 H2O <=> Sulfite + 3 NADPH + 3 H+ (R00858, EC 1.8.1.2). Catalysed by sulfite reductase (NADPH) hemoprotein beta-component: LMS44_11435.

Reaction sequence 2 (genes listed for only part of it):
1. Thiosulfate => Tetrathionate. 2 Thiosulfate + Decylubiquinone <=> Tetrathionate + Decylubiquinol (R07177, EC 1.8.5.2). Catalysed by thiosulfate dehydrogenase (quinone) large subunit: LMS44_20000. Alternatively: 2 Thiosulfate + 2 Ferricytochrome c <=> Tetrathionate + 2 Ferrocytochrome c (R00029, EC 1.8.2.2). Catalysed by thiosulfate dehydrogenase: LMS44_07140.
2. Tetrathionate => Sulfur + Thiosulfate + Sulfate. Reaction R13400. No gene is listed for this step.

Reaction sequence 3 (genes listed for only part of it):
1. S,S-Dimethyl-beta-propiothetin => 3-(Methylthio)propanoate. Reaction R10333. No gene is listed for this step.
2. 3-(Methylthio)propanoate => 3-(Methylthio)propanoyl-CoA. ATP + 3-(Methylthio)propanoate + CoA <=> AMP + Diphosphate + 3-(Methylthio)propanoyl-CoA (R10820, EC 6.2.1.44). Catalysed by 3-(methylthio)propionyl---CoA ligase: LMS44_06070.
3. 3-(Methylthio)propanoyl-CoA => 3-(Methylthio)acryloyl-CoA. 3-(Methylthio)propanoyl-CoA + Acceptor <=> 3-(Methylthio)acryloyl-CoA + Reduced acceptor (R11130, EC 1.3.99.41). Catalysed by 3-(methylsulfanyl)propanoyl-CoA dehydrogenase: LMS44_06065, LMS44_14165.
4. 3-(Methylthio)acryloyl-CoA => Methanethiol + Acetaldehyde. Reaction R10936. No gene is listed for this step.

Further reactions:
* L-Serine => O-Acetyl-L-serine. L-Serine + Acetyl-CoA <=> O-Acetyl-L-serine + CoA (R00586, EC 2.3.1.30). Catalysed by serine O-acetyltransferase: cysE (LMS44_03090).
* 3'-Phosphoadenylyl sulfate => Adenylyl sulfate. 3'-Phosphoadenylyl sulfate + H2O <=> Adenylyl sulfate + Orthophosphate (R00508, EC 3.1.3.7). Catalysed by 3'(2'), 5'-bisphosphate nucleotidase: cysQ (LMS44_07625).
* O-Succinyl-L-homoserine + Hydrogen sulfide => Succinate + L-Homocysteine. O-Succinyl-L-homoserine + Hydrogen sulfide <=> L-Homocysteine + Succinate (R01288, EC 2.5.1.48). Catalysed by cystathionine gamma-synthase: LMS44_14220.
* Thiosulfate => Sulfite. Thiosulfate + Cyanide ion <=> Sulfite + Thiocyanate (R01931, EC 2.8.1.1). Catalysed by thiosulfate/3-mercaptopyruvate sulfurtransferase: LMS44_08350, LMS44_12775.
* L-Homoserine => O-Succinyl-L-homoserine. Succinyl-CoA + L-Homoserine <=> CoA + O-Succinyl-L-homoserine (R01777, EC 2.3.1.46). Catalysed by homoserine O-acetyltransferase/O-succinyltransferase: LMS44_01935, LMS44_03330.

Other genes on the map:
* LMS44_14560: TOBE-like domain-containing protein [K02045; EC 7.3.2.3]
* cysT (LMS44_14550): sulfate/thiosulfate transport system permease protein [K02046]
* cysW (LMS44_14555): sulfate/thiosulfate transport system permease protein [K02047]
* cysP (LMS44_14545): sulfate/thiosulfate transport system substrate-binding protein [K02048]

Name of this pathway: Sulfur metabolism - Halomonas profundus
KEGG pathway hpro00920
Class: Metabolism > Energy metabolism
